Organism: Oenococcus oeni PSU-1. Proteins placed by automatic annotation (unreviewed entries).

Member: UDP-N-acetylmuramate dehydrogenase (EC 1.3.1.98). Genes: murB (OEOE_1658, Q04DG4)
  UDP-N-acetyl-alpha-D-muramate + NADP(+) = UDP-N-acetyl-3-O-(1-carboxyvinyl)-alpha-D-glucosamine + NADPH + H(+) [RHEA:12248]
Member: UDP-N-acetylglucosamine 1-carboxyvinyltransferase (EC 2.5.1.7). Genes: murA (OEOE_1785, Q04D48)
  phosphoenolpyruvate + UDP-N-acetyl-alpha-D-glucosamine = UDP-N-acetyl-3-O-(1-carboxyvinyl)-alpha-D-glucosamine + phosphate [RHEA:18681]
Member: UDP-N-acetylmuramoyl-tripeptide--D-alanyl-D-alanine ligase (EC 6.3.2.10). Genes: murF (OEOE_1644, Q04DH8)
  D-alanyl-D-alanine + UDP-N-acetyl-alpha-D-muramoyl-L-alanyl-gamma-D-glutamyl-meso-2,6-diaminopimelate + ATP = UDP-N-acetyl-alpha-D-muramoyl-L-alanyl-gamma-D-glutamyl-meso-2,6-diaminopimeloyl-D-alanyl-D-alanine + ADP + phosphate + H(+) [RHEA:28374]
  UDP-N-acetyl-alpha-D-muramoyl-L-alanyl-gamma-D-glutamyl-L-lysine + D-alanyl-D-alanine + ATP = UDP-N-acetyl-alpha-D-muramoyl-L-alanyl-gamma-D-glutamyl-L-lysyl-D-alanyl-D-alanine + ADP + phosphate + H(+) [RHEA:16085]
Member: lipid II isoglutaminyl synthase (glutamine-hydrolyzing) (EC 6.3.5.13); glutaminase (EC 3.5.1.2). Genes: gatD (OEOE_1600, Q04DM0)
  beta-D-GlcNAc-(1->4)-Mur2Ac(oyl-L-Ala-gamma-D-Glu-L-Lys-D-Ala-D-Ala)-di-trans,octa-cis-undecaprenyl diphosphate + L-glutamine + ATP + H2O = beta-D-GlcNAc-(1->4)-Mur2Ac(oyl-L-Ala-D-isoglutaminyl-L-Lys-D-Ala-D-Ala)-di-trans,octa-cis-undecaprenyl diphosphate + L-glutamate + ADP + phosphate + H(+) [RHEA:57928]
  L-glutamine + H2O = L-glutamate + NH4(+) [RHEA:15889]
Member: lipid II isoglutaminyl synthase (glutamine-hydrolyzing) (EC 6.3.5.13). Genes: murT (OEOE_1599, Q04DM1)
  beta-D-GlcNAc-(1->4)-Mur2Ac(oyl-L-Ala-gamma-D-Glu-L-Lys-D-Ala-D-Ala)-di-trans,octa-cis-undecaprenyl diphosphate + L-glutamine + ATP + H2O = beta-D-GlcNAc-(1->4)-Mur2Ac(oyl-L-Ala-D-isoglutaminyl-L-Lys-D-Ala-D-Ala)-di-trans,octa-cis-undecaprenyl diphosphate + L-glutamate + ADP + phosphate + H(+) [RHEA:57928]
  beta-D-GlcNAc-(1->4)-Mur2Ac(oyl-L-Ala-gamma-D-Glu-L-Lys-D-Ala-D-Ala)-di-trans,octa-cis-undecaprenyl diphosphate + ATP = beta-D-GlcNAc-(1->4)-Mur2Ac(oyl-L-Ala-gamma-D-O-P-Glu-L-Lys-D-Ala-D-Ala)-di-trans,octa-cis-undecaprenyl diphosphate + ADP [RHEA:59488]
  beta-D-GlcNAc-(1->4)-Mur2Ac(oyl-L-Ala-gamma-D-O-P-Glu-L-Lys-D-Ala-D-Ala)-di-trans,octa-cis-undecaprenyl diphosphate + NH4(+) = beta-D-GlcNAc-(1->4)-Mur2Ac(oyl-L-Ala-D-isoglutaminyl-L-Lys-D-Ala-D-Ala)-di-trans,octa-cis-undecaprenyl diphosphate + phosphate + H(+) [RHEA:57932]
Other members. Genes: OEOE_0897 (Q04FF8), OEOE_0726 (Q04FW2)

Pathway: peptidoglycan biosynthesis (cell wall biogenesis) in Oenococcus oeni PSU-1.
